Organism: Heterotrigona itama. Proteins placed by automatic annotation (unreviewed entries).

Member: UDP-glucose--hexose-1-phosphate uridylyltransferase (EC 2.7.7.12). Genes: MHI_LOCUS924593 (A0A6V7HKT9)
  alpha-D-galactose 1-phosphate + UDP-alpha-D-glucose = alpha-D-glucose 1-phosphate + UDP-alpha-D-galactose [RHEA:13989]
Member: UDP-glucose 4-epimerase (EC 5.1.3.2); UDP-N-acetylglucosamine 4-epimerase (EC 5.1.3.7). Genes: MHI_LOCUS871682 (A0A6V7HH23)
  UDP-alpha-D-glucose = UDP-alpha-D-galactose [RHEA:22168]
  UDP-N-acetyl-alpha-D-glucosamine = UDP-N-acetyl-alpha-D-galactosamine [RHEA:20517]
Member: aldose 1-epimerase (EC 5.1.3.3). Genes: MHI_LOCUS36220 (A0A6V7GTV5), MHI_LOCUS264471 (A0A6V7GZW3), MHI_LOCUS166361 (A0A6V7H0Y3), MHI_LOCUS355062 (A0A6V7H193), MHI_LOCUS899277 (A0A6V7HI26)
  alpha-D-galactose = beta-D-galactose [RHEA:28675]

Pathway: galactose metabolism (carbohydrate metabolism) in Heterotrigona itama.
